Pnalgiovense (Penicillium-GEMs): stellatic acid biosynthesis
Organism: Penicillium nalgiovense
4 reactions.
The model file names no subsystems; reactions are grouped by the subsystem or pathway that their identifiers have in BiGG, VMH, KEGG or MetaCyc, so a group may be only a fragment of its pathway.

1. no name ENZRXN-24325
   geranylfarnesyl diphosphate -> stellata-2,6,19-triene + diphosphate  (CCO-CYTOSOL)
   Genes: unknown gene

2. no name ENZRXN-24326
   NADPH + stellata-2,6,19-triene + H+ + oxygen -> H2O + NADP+ + stellatic alcohol  (CCO-CYTOSOL)
   Genes: unknown gene

3. no name ENZRXN-24327
   NADPH + H+ + stellatic alcohol + oxygen -> NADP+ + stellatic aldehyde + 2 H2O  (CCO-CYTOSOL)
   Genes: unknown gene

4. no name ENZRXN-24328
   stellatic aldehyde + H+ + NADPH + oxygen -> stellatate + H2O + NADP+ + H+  (CCO-CYTOSOL)
   Genes: unknown gene